Biotin metabolism - Nitrososphaera viennensis
KEGG pathway nvn00780
Organism: Nitrososphaera viennensis (Prokaryotes > Archaea > Nitrososphaerota > Nitrososphaera)
Genes are placed on KEGG's reference pathway by orthology. The organism may not use every step.
Class: Metabolism > Metabolism of cofactors and vitamins

## Biotin biosynthesis, pimeloyl-ACP/CoA => biotin (module M00123, partly present)
1. Pimeloyl-[acyl-carrier protein] => 8-Amino-7-oxononanoate. Reaction R10124. No gene is listed for this step.
2. New starting compound: Pimeloyl-CoA => 8-Amino-7-oxononanoate. Reaction R03210. No gene is listed for this step.
3. 8-Amino-7-oxononanoate => 7,8-Diaminononanoate. S-Adenosyl-L-methionine + 8-Amino-7-oxononanoate <=> S-Adenosyl-4-methylthio-2-oxobutanoate + 7,8-Diaminononanoate (R03231, EC 2.6.1.62). Catalysed by adenosylmethionine---8-amino-7-oxononanoate aminotransferase: bioA (NVIE_004880).
4. 7,8-Diaminononanoate => Dethiobiotin. ATP + 7,8-Diaminononanoate + CO2 <=> ADP + Orthophosphate + Dethiobiotin (R03182, EC 6.3.3.3). Catalysed by dethiobiotin synthetase: bioD (NVIE_004890).
5. Dethiobiotin => Biotin. Dethiobiotin + Sulfur donor + 2 S-Adenosyl-L-methionine + 2 e- + 2 H+ <=> Biotin + 2 L-Methionine + 2 5'-Deoxyadenosine (R01078, EC 2.8.1.6). Catalysed by biotin synthase: bioB (NVIE_004840).

## Further reactions
- 3-Ketoglutaryl-[acp] methyl ester => 3-Hydroxyglutaryl-[acp] methyl ester. 3-Ketoglutaryl-[acp] methyl ester + NADPH + H+ <=> 3-Hydroxyglutaryl-[acp] methyl ester + NADP+ (R10116, EC 1.1.1.100). Catalysed by 3-oxoacyl-[acyl-carrier protein] reductase: fabG1 (NVIE_004320), NVIE_011750.
- 3-Ketopimeloyl-[acp] methyl ester => 3-Hydroxypimeloyl-[acp] methyl ester. 3-Ketopimeloyl-[acp] methyl ester + NADPH + H+ <=> 3-Hydroxypimeloyl-[acp] methyl ester + NADP+ (R10120, EC 1.1.1.100). Catalysed by 3-oxoacyl-[acyl-carrier protein] reductase: fabG1, NVIE_011750.
- 8-Amino-7-(carboxyamino)nonanoate => Dethiobiotin. 8-Amino-7-(carboxyamino)nonanoate + ATP <=> Dethiobiotin + ADP + Orthophosphate (R12934, EC 6.3.3.3). Catalysed by dethiobiotin synthetase: bioD.
- Biotin => Biotinyl-5'-AMP. ATP + Biotin <=> Diphosphate + Biotinyl-5'-AMP (R01074, EC 6.3.4.15). Catalysed by BirA family transcriptional regulator, biotin operon repressor / biotin---[acetyl-CoA-carboxylase] ligase: birA (NVIE_006150).
- Biotinyl-5'-AMP => Holo-[carboxylase]. Biotinyl-5'-AMP + Apo-[carboxylase] <=> AMP + Holo-[carboxylase] (R05145, EC 6.3.4.15). Catalysed by BirA family transcriptional regulator, biotin operon repressor / biotin---[acetyl-CoA-carboxylase] ligase: birA.
